Lipoate biosynthesis in Isoptericola variabilis 225

Genome GCF_000215105.1 (Actinomycetota); 3 of 3 orthologous groups present.

- LipA, Lipoate synthase (COG0320; EC 2.8.1.8): ISOVA_RS09365 (WP_013838996.1, 336 aa)
  [[Fe-S] cluster scaffold protein carrying a second [4Fe-4S](2+) cluster] + N(6)-octanoyl-L-lysyl-[protein] + 2 oxidized [2Fe-2S]-[ferredoxin] + 2 S-adenosyl-L-methionine + 4 H(+) = [[Fe-S] cluster scaffold protein] + N(6)-[(R)-dihydrolipoyl]-L-lysyl-[protein] + 4 Fe(3+) + 2 hydrogen sulfide + 2 5'-deoxyadenosine + 2 L-methionine + 2 reduced [2Fe-2S]-[ferredoxin]
- LipB, Lipoate-protein ligase B (COG0321; EC 2.3.1.181): ISOVA_RS09360 (WP_013838995.1, 235 aa)
  octanoyl-[ACP] + L-lysyl-[protein] = N(6)-octanoyl-L-lysyl-[protein] + holo-[ACP] + H(+)
- LplA, Lipoate-protein ligase A (COG0095; EC 6.3.1.20): ISOVA_RS10875 (WP_013839277.1, 358 aa)
  L-lysyl-[lipoyl-carrier protein] + (R)-lipoate + ATP = N(6)-[(R)-lipoyl]-L-lysyl-[lipoyl-carrier protein] + AMP + diphosphate + H(+)
